AGORA2 Dorea longicatena ERR2221271: Fructose and mannose metabolism
Organism: Dorea longicatena ERR2221271
6 reactions and 6 genes.

1. D-Fructose 1-Phosphate D-Glyceraldehyde-3-Phosphate-Lyase (FBA2), EC 4.1.2.13
   D-Fructose 1-phosphate <-> Dihydroxyacetone phosphate + D-Glyceraldehyde  (cytosol)
   Genes: ERR2221271.contigs.RAST.CDS.2175 or ERR2221271.contigs.RAST.CDS.3186

2. Alpha-galactosidase (EC 3.2.1.22) (MANA4)
   Water + mannotriose (beta-1,4) <-> D-Galactose + Melibiose  (cytosol)
   Genes: ERR2221271.contigs.RAST.CDS.2499

3. Phosphomannomutase (PMANM), EC 5.4.2.8
   D-Mannose 1-phosphate <-> D-Mannose 6-phosphate  (cytosol)
   Genes: ERR2221271.contigs.RAST.CDS.3193

4. D-Sorbitol Dehydrogenase (D-Fructose Producing) (SBTD_D2), EC 1.1.1.14, 1.1.1.15
   Nicotinamide adenine dinucleotide + D-glucitol -> D-Fructose + proton + Nicotinamide adenine dinucleotide - reduced  (cytosol)

5. Hexokinase (D-Fructose:ATP) (HEX7), EC 2.7.1.1, 2.7.1.4
   ATP + D-Fructose -> ADP + D-Fructose 6-phosphate + proton  (cytosol)
   Genes: ERR2221271.contigs.RAST.CDS.1277

6. D-Fructose-6-phosphate D-erythrose-4-phosphate-lyase (F6PE4PL), EC 4.1.2.22
   D-Fructose 6-phosphate + hydrogenphosphate -> Acetyl phosphate + D-Erythrose 4-phosphate + Water  (cytosol)
   Genes: ERR2221271.contigs.RAST.CDS.1198